Organism: Calyptomena viridis. Proteins placed by automatic annotation (unreviewed entries).

Sub-pathway: L-homocysteine from S-adenosyl-L-homocysteine
Step 1 of 1: adenosylhomocysteinase (EC 3.13.2.1). Genes: Ahcya (CALVIR_R03727, A0A851CDR7), Ahcyl2 (CALVIR_R03626, A0A851CVP6)
  S-adenosyl-L-homocysteine + H2O = L-homocysteine + adenosine [RHEA:21708]

Pathway: L-homocysteine biosynthesis (amino-acid biosynthesis) in Calyptomena viridis.
